# Lipid metabolism > fatty acid biosynthesis > plastidial fatty acid synthase (ptFAS) system > enoyl-ACP reductase (ER)

Organism: Schrenkiella parvula
Source: MapMan bin assignment (PLAZA 5.0)

Genes assigned to this bin (1):
- Sp3g24490

Identifier: 5.1.4.5
Parent bin: Lipid metabolism > fatty acid biosynthesis > plastidial fatty acid synthase (ptFAS) system
